Organism: Catellatospora citrea. Proteins placed by automatic annotation (unreviewed entries).

Other members. Genes: Cci01nite_00980 (A0A8J3KH52)

Pathway: glycosylphosphatidylinositol-anchor biosynthesis (glycolipid biosynthesis) in Catellatospora citrea.
